Protein lipoylation via exogenous pathway in Moellerella wisconsensis ATCC 35017

Class: Protein modification. Proteins placed by automatic annotation (unreviewed entries).

Sub-pathway: protein N(6)-(lipoyl)lysine from lipoate
Step 1 of 2: lipoate--protein ligase (EC 6.3.1.20). Genes: lplA (M992_2191, A0A0N0Z7E8)
  L-lysyl-[lipoyl-carrier protein] + (R)-lipoate + ATP = N(6)-[(R)-lipoyl]-L-lysyl-[lipoyl-carrier protein] + AMP + diphosphate + H(+) [RHEA:49288]
